2211183.3 (emmamglass/ProbioticsAndWomensHealth): Phosphonate and phosphinate metabolism
Organism: Evtepia gabavorous
3 reactions and 3 genes.
The model file names no subsystems; reactions are grouped by the subsystem or pathway that their identifiers have in BiGG, VMH, KEGG or MetaCyc, so a group may be only a fragment of its pathway.
Identifiers like byl:A4V09_20270 are KEGG genes, often of other species, which seem to stand in for this genome's matching genes.

reaction | equation | compartment | EC | gene rule | PMID
(2-Aminoethyl)phosphonate:pyruvate aminotransferase | Ciliatine + Pyruvate ⇌ Phosphonoacetaldehyde + L-Alanine | cytosol | 2.6.1.37 | byl:A4V09_20270 | -
2-Phosphonoacetaldehyde phosphonohydrolase | Phosphonoacetaldehyde + H2O → Phosphate + H+ + Acetaldehyde | cytosol | 3.11.1.1 | blau:DQQ01_11815 | -
acetyl-CoA:demethylphosphinothricin N-acetyltransferase | Demethylphosphinothricin + Acetyl-CoA ⇌ N-Adpt + CoA + H+ | cytosol | 2.3.1.-, 2.3.1.183 | sxi:SXIM_43020 | -